Pathway: Citrate cycle (TCA cycle) - Eggerthella guodeyinii
KEGG pathway egd00020
Organism: Eggerthella guodeyinii (Prokaryotes > Bacteria > Actinomycetota > Eggerthella)
Projected from a reference pathway through KEGG orthologs, so not all of it need apply to this organism.
Class: Metabolism > Carbohydrate metabolism

[Citrate cycle, first carbon oxidation, oxaloacetate => 2-oxoglutarate (module M00010, complete in this genome)]
Step 1: Oxaloacetate + Acetyl-CoA <=> Citrate. Citrate + CoA <=> Acetyl-CoA + H2O + Oxaloacetate (R00351, EC 2.3.3.5). Catalysed by 2-methylcitrate synthase: GS424_000450.
Step 2: Citrate <=> Isocitrate. Citrate <=> cis-Aconitate + H2O (R01325, EC 4.2.1.3). Catalysed by aconitate hydratase A / 2-methylisocitrate dehydratase: acnA (GS424_013270). Then: Isocitrate <=> cis-Aconitate + H2O (R01900, EC 4.2.1.3). Catalysed by aconitate hydratase A / 2-methylisocitrate dehydratase: acnA. Alternatively: Citrate <=> Isocitrate (R01324, EC 4.2.1.3). Catalysed by aconitate hydratase A / 2-methylisocitrate dehydratase: acnA.
Step 3: Isocitrate => 2-Oxoglutarate. Isocitrate + NADP+ <=> Oxalosuccinate + NADPH + H+ (R01899, EC 1.1.1.42). Catalysed by isocitrate dehydrogenase: GS424_007965. Then: Oxalosuccinate <=> 2-Oxoglutarate + CO2 (R00268, EC 1.1.1.42). Catalysed by isocitrate dehydrogenase: GS424_007965. Alternatively: Isocitrate + NADP+ <=> 2-Oxoglutarate + CO2 + NADPH + H+ (R00267, EC 1.1.1.42). Catalysed by isocitrate dehydrogenase: GS424_007965. Alternatively: Isocitrate + NAD+ <=> 2-Oxoglutarate + CO2 + NADH + H+ (R00709, EC 1.1.1.41). Catalysed by isocitrate dehydrogenase (NAD+): GS424_013275.

[Citrate cycle (TCA cycle, Krebs cycle) (module M00009, partly present)]
Step 1: Acetyl-CoA + Oxaloacetate <=> Citrate. Reaction R00351 (GS424_000450), as in step 1 of module M00010.
Step 2: Citrate <=> Isocitrate. Reaction R01325 (acnA), as in step 2 of module M00010. Then: Reaction R01900 (acnA), as in step 2 of module M00010. Alternatively: Reaction R01324 (acnA), as in step 2 of module M00010.
Step 3: Isocitrate => 2-Oxoglutarate. Reaction R01899 (GS424_007965), as in step 3 of module M00010. Then: Reaction R00268 (GS424_007965), as in step 3 of module M00010. Alternatively: Reaction R00267 (GS424_007965), as in step 3 of module M00010. Alternatively: Reaction R00709 (GS424_013275), as in step 3 of module M00010.
Step 4: 2-Oxoglutarate + Enzyme N6-(lipoyl)lysine => [Dihydrolipoyllysine-residue succinyltransferase] S-succinyldihydrolipoyllysine. Reaction R00621 then R03316 or R01700. No gene is listed for this step.
Step 5: [Dihydrolipoyllysine-residue succinyltransferase] S-succinyldihydrolipoyllysine <=> Succinyl-CoA + Enzyme N6-(dihydrolipoyl)lysine. Reaction R02570. No gene is listed for this step.
Step 6: Enzyme N6-(dihydrolipoyl)lysine <=> Enzyme N6-(lipoyl)lysine. Reaction R07618. No gene is listed for this step.
* Alternative to steps 4-5: 2-Oxoglutarate <=> Succinyl-CoA. 2 Reduced ferredoxin + Succinyl-CoA + CO2 + 2 H+ <=> 2 Oxidized ferredoxin + 2-Oxoglutarate + CoA (R01197, EC 1.2.7.11, 1.2.7.3). Catalysed by 2-oxoglutarate/2-oxoacid ferredoxin oxidoreductase subunit alpha: GS424_009725; 2-oxoglutarate/2-oxoacid ferredoxin oxidoreductase subunit beta: GS424_009720; 2-oxoglutarate ferredoxin oxidoreductase subunit delta: GS424_009730; 2-oxoglutarate ferredoxin oxidoreductase subunit gamma: GS424_009715.
Step 7: Succinyl-CoA <=> Succinate. Reaction R00405 or R00432 or R00727 or R10343. No gene is listed for this step.
Step 8: Succinate <=> Fumarate. Quinone + Succinate <=> Hydroquinone + Fumarate (R02164, EC 1.3.5.1). Catalysed by succinate dehydrogenase flavoprotein subunit: GS424_004725.
Step 9: Fumarate <=> (S)-Malate. (S)-Malate <=> Fumarate + H2O (R01082, EC 4.2.1.2). Catalysed by fumarate hydratase subunit alpha: GS424_013955; fumarate hydratase subunit beta: GS424_005850, GS424_013960.
Step 10: (S)-Malate <=> Oxaloacetate. (S)-Malate + NAD+ <=> Oxaloacetate + NADH + H+ (R00342, EC 1.1.1.37). Catalysed by malate dehydrogenase: mdh (GS424_005830).

[Further reactions]
* Pyruvate <=> Acetyl-CoA. 2 Reduced ferredoxin + Acetyl-CoA + CO2 + 2 H+ <=> 2 Oxidized ferredoxin + Pyruvate + CoA (R01196, EC 1.2.7.1, 1.2.7.11). Catalysed by pyruvate ferredoxin oxidoreductase alpha subunit: porA (GS424_002410); pyruvate ferredoxin oxidoreductase beta subunit: GS424_002415; pyruvate ferredoxin oxidoreductase gamma subunit: GS424_002405; 2-oxoglutarate/2-oxoacid ferredoxin oxidoreductase subunit alpha: GS424_009725; 2-oxoglutarate/2-oxoacid ferredoxin oxidoreductase subunit beta: GS424_009720; pyruvate-ferredoxin/flavodoxin oxidoreductase: nifJ (GS424_012235).

[Modules complete in this genome]
* Citrate cycle, first carbon oxidation, oxaloacetate => 2-oxoglutarate (M00010)
* Pyruvate oxidation, pyruvate => acetyl-CoA (M00307)
